XMP biosynthesis via de novo pathway in Agromyces fucosus

Class: Purine metabolism. Proteins placed by automatic annotation (unreviewed entries).

Sub-pathway: XMP from IMP
Step 1 of 1: IMP dehydrogenase (EC 1.1.1.205). Genes: guaB (ESP57_14985, A0A4Q2JMI7)
  IMP + NAD(+) + H2O = XMP + NADH + H(+) [RHEA:11708]
